# Vesicle trafficking > post-Golgi trafficking > target membrane fusion > membrane fusion complexes > Qb-type SNARE components > VTI-group component

Organism: Solanum lycopersicum
Source: MapMan bin assignment (PLAZA 5.0)

Genes assigned to this bin (2):
- LOC101266321 (vesicle transport v-SNARE 11)
- LOC104647326 (vesicle transport v-SNARE 12)

Identifier: 22.3.5.1.2.1
Parent bin: Vesicle trafficking > post-Golgi trafficking > target membrane fusion > membrane fusion complexes > Qb-type SNARE components
